L-phenylalanine biosynthesis in Komagataella phaffii CBS 7435

Class: Amino-acid biosynthesis. Proteins placed by automatic annotation (unreviewed entries).

Other members. Genes: PHA2 (PP7435_Chr4-0545, F2QZ81)
